One subsystem of EMBL GEMs Paracoccus denitrificans PD1222, a genome-scale metabolic model of Paracoccus denitrificans PD1222: 33 reactions and 22 genes.
The model file names no subsystems; reactions are grouped by the subsystem or pathway that their identifiers have in BiGG, VMH, KEGG or MetaCyc, so a group may be only a fragment of its pathway.

- Acetaldehyde [extracellular space] <-> Acetaldehyde [cytosol]. Acetaldehyde reversible transport, spontaneous (no gene).
- N-Acetylneuraminate [extracellular space] + H+ [extracellular space] -> N-Acetylneuraminate [cytosol] + H+ [cytosol]. N-acetylneuraminate proton symport, encoded by EO213_RS02015 [WP_011747988_1].
- L-Alanine [extracellular space] + H+ [extracellular space] <-> L-Alanine [cytosol] + H+ [cytosol]. L alanine reversible transport via proton symport, encoded by EO213_RS11275 [WP_011747011_1] or EO213_RS11255 [WP_041530083_1].
- L-Alanine [extracellular space] + Sodium [extracellular space] -> L-Alanine [cytosol] + Sodium [cytosol]. Alanine-Sodium symporter, encoded by EO213_RS11275 [WP_011747011_1].
- L-Arginine [extracellular space] + H+ [extracellular space] -> L-Arginine [cytosol] + H+ [cytosol]. L arganine reversible transport via proton symport, encoded by EO213_RS22045 [WP_011750560_1].
- L-Arginine [extracellular space] <-> L-Arginine [cytosol]. ARGtiDF, encoded by EO213_RS22045 [WP_011750560_1].
- L-Aspartate [extracellular space] + 2 H+ [extracellular space] -> L-Aspartate [cytosol] + 2 H+ [cytosol]. Aspartate transport via proton symport (2 H), encoded by EO213_RS23015 [WP_011750985_1].
- Benzoate [extracellular space] <-> Benzoate [cytosol]. Benzoate transport (diffusion), spontaneous (no gene).
- Choline [extracellular space] + H+ [extracellular space] <-> Choline [cytosol] + H+ [cytosol]. Choline transport via proton symport, encoded by EO213_RS15480 [WP_011749308_1].
- CO2 [extracellular space] <-> CO2 [cytosol]. CO2 transporter via diffusion, spontaneous (no gene).
- H+ [extracellular space] + D-Lactate [extracellular space] <-> H+ [cytosol] + D-Lactate [cytosol]. D lactate transport via proton symport, encoded by EO213_RS14915 [WP_011749201_1].
- ATP [cytosol] + H2O [cytosol] + Deoxyribose [extracellular space] -> ADP [cytosol] + H+ [cytosol] + Phosphate [cytosol] + Deoxyribose [cytosol]. Deoxyribose transport via ABC system, no gene assigned.
- Fumarate [extracellular space] + 2 H+ [extracellular space] -> Fumarate [cytosol] + 2 H+ [cytosol]. Fumarate transport via proton symport (2 H), encoded by EO213_RS23015 [WP_011750985_1].
- Glycine [extracellular space] + H+ [extracellular space] <-> Glycine [cytosol] + H+ [cytosol]. Glycine reversible transport via proton symport, encoded by EO213_RS11275 [WP_011747011_1] or EO213_RS11255 [WP_041530083_1].
- H2O [extracellular space] <-> H2O [cytosol]. H2O transport via diffusion, encoded by aqpZ [WP_011749887_1] (can also be spontaneous).
- Hydrogen sulfide [extracellular space] <-> Hydrogen sulfide [cytosol]. H2St, spontaneous (no gene).
- H+ [extracellular space] + Potassium [extracellular space] -> H+ [cytosol] + Potassium [cytosol]. Potassium reversible transport  via proton symport, encoded by EO213_RS10635 [WP_011746881_1] or EO213_RS17535 [WP_011749705_1].
- L-Lysine [extracellular space] <-> L-Lysine [cytosol]. LYStiDF, encoded by EO213_RS22045 [WP_011750560_1].
- 2 H+ [extracellular space] + L-Malate [extracellular space] -> 2 H+ [cytosol] + L-Malate [cytosol]. Malate transport via proton symport (2 H), encoded by EO213_RS23015 [WP_011750985_1].
- Sodium [cytosol] + H+ [extracellular space] -> H+ [cytosol] + Sodium [extracellular space]. Sodium proton antiporter  HNA is 11, encoded by EO213_RS11430 [WP_011747042_1] or EO213_RS11435 [WP_011747043_1] or EO213_RS11440 [WP_011747044_1] or EO213_RS11450 [WP_011747046_1] or EO213_RS11455 [WP_011747047_1].
- Ammonium [extracellular space] <-> Ammonium [cytosol]. Ammonia reversible transport, spontaneous (no gene).
- Nitric oxide [extracellular space] <-> Nitric oxide [cytosol]. NO transport (diffusion), no gene assigned.
- O2 [extracellular space] <-> O2 [cytosol]. O2 transport  diffusion, spontaneous (no gene).
- Ornithine [extracellular space] <-> Ornithine [cytosol]. Ornithine transport via diffusion, encoded by EO213_RS22045 [WP_011750560_1].
- H+ [extracellular space] + Phosphate [extracellular space] <-> H+ [cytosol] + Phosphate [cytosol]. Phosphate reversible transport via symport, encoded by EO213_RS11270 [WP_011747010_1].
- Sodium [extracellular space] + (R)-Pantothenate [extracellular space] <-> Sodium [cytosol] + (R)-Pantothenate [cytosol]. Pantothenate sodium symporter, encoded by EO213_RS24895 [WP_011750754_1].
- H+ [extracellular space] + L-Proline [extracellular space] <-> H+ [cytosol] + L-Proline [cytosol]. L proline reversible transport via proton symport, encoded by EO213_RS02015 [WP_011747988_1] or EO213_RS02505 [WP_011748083_1].
- Pyridoxine [extracellular space] <-> Pyridoxine [cytosol]. Pyridoxine transport via diffusion, no gene assigned.
- 2 Sodium [extracellular space] + Sulfate [extracellular space] -> 2 Sodium [cytosol] + Sulfate [cytosol]. SO4t4 2, encoded by EO213_RS02445 [WP_011748072_1].
- Spermidine [cytosol] + H+ [extracellular space] -> H+ [cytosol] + Spermidine [extracellular space]. Spermidine transport out via proton antiport, encoded by WP_081465064.1.
- 2 H+ [extracellular space] + Succinate [extracellular space] -> 2 H+ [cytosol] + Succinate [cytosol]. Succinate transport via proton symport (2 H), encoded by EO213_RS23015 [WP_011750985_1].
- Urea [extracellular space] <-> Urea [cytosol]. Urea transport via facilitate diffusion, encoded by EO213_RS18095 [WP_011749807_1].
- Xanthine [extracellular space] <-> Xanthine [cytosol]. Xanthine reversible transport, encoded by EO213_RS19930 [WP_011750150_1].

Genes: EO213_RS02015, EO213_RS11275, EO213_RS11255, EO213_RS22045, EO213_RS23015, EO213_RS15480, EO213_RS14915, aqpZ, EO213_RS10635, EO213_RS17535, EO213_RS11430, EO213_RS11435, EO213_RS11440, EO213_RS11450, EO213_RS11455, EO213_RS11270, EO213_RS24895, EO213_RS02505, EO213_RS02445, WP_081465064.1, EO213_RS18095, EO213_RS19930

Subsystem: Transport, extracellular